Molybdopterin biosynthesis in Eufriesea mexicana

Class: Cofactor biosynthesis. Proteins placed by automatic annotation (unreviewed entries).

Member: molybdopterin molybdotransferase (EC 2.10.1.1); molybdopterin adenylyltransferase (EC 2.7.7.75). Genes: WN48_03285 (A0A310SNI4)
  adenylyl-molybdopterin + molybdate = Mo-molybdopterin + AMP + H(+) [RHEA:35047]
  molybdopterin + ATP + H(+) = adenylyl-molybdopterin + diphosphate [RHEA:31331]
